S-adenosyl-L-methionine biosynthesis in Pantoea deleyi

Class: Amino-acid biosynthesis. Proteins placed by automatic annotation (unreviewed entries).

Sub-pathway: S-adenosyl-L-methionine from L-methionine
Step 1 of 1: methionine adenosyltransferase (EC 2.5.1.6). Genes: metK (FJW01_17680, A0A506PXG3)
  L-methionine + ATP + H2O = S-adenosyl-L-methionine + phosphate + diphosphate [RHEA:21080]
